Valine, leucine and isoleucine biosynthesis - Liquorilactobacillus nagelii
KEGG pathway lng00290
Organism: Liquorilactobacillus nagelii (Prokaryotes > Bacteria > Bacilli > Liquorilactobacillus)
The steps and any description are KEGG's general ones. This genome's genes are matched to them by orthology.
Class: Metabolism > Amino acid metabolism

Leucine biosynthesis, 2-oxoisovalerate => 2-oxoisocaproate (module M00432, complete in this genome):
1) 3-Methyl-2-oxobutanoic acid + Acetyl-CoA => alpha-Isopropylmalate. alpha-Isopropylmalate + CoA <=> Acetyl-CoA + 3-Methyl-2-oxobutanoic acid + H2O (R01213, EC 2.3.3.13). Catalysed by 2-isopropylmalate synthase: BSQ50_05865.
2) alpha-Isopropylmalate <=> (2R,3S)-3-Isopropylmalate. alpha-Isopropylmalate <=> 2-Isopropylmaleate + H2O (R03968, EC 4.2.1.33). Catalysed by 3-isopropylmalate/(R)-2-methylmalate dehydratase large subunit: BSQ50_00185; 3-isopropylmalate/(R)-2-methylmalate dehydratase small subunit: BSQ50_00180. Then: (2R,3S)-3-Isopropylmalate <=> 2-Isopropylmaleate + H2O (R04001, EC 4.2.1.33). Catalysed by 3-isopropylmalate/(R)-2-methylmalate dehydratase large subunit: BSQ50_00185; 3-isopropylmalate/(R)-2-methylmalate dehydratase small subunit: BSQ50_00180.
3) (2R,3S)-3-Isopropylmalate => 4-Methyl-2-oxopentanoate. (2R,3S)-3-Isopropylmalate + NAD+ <=> (2S)-2-Isopropyl-3-oxosuccinate + NADH + H+ (R04426, EC 1.1.1.85). Catalysed by 3-isopropylmalate dehydrogenase: BSQ50_00190. Then: 4-Methyl-2-oxopentanoate + CO2 <=> (2S)-2-Isopropyl-3-oxosuccinate (R01652). Non-enzymatic.

Isoleucine biosynthesis, pyruvate => 2-oxobutanoate (module M00535, partly present):
1) Pyruvate => (R)-2-Methylmalate. Reaction R07399. No gene is listed for this step.
2) (R)-2-Methylmalate => 2-Methylmaleate. (R)-2-Methylmalate <=> 2-Methylmaleate + H2O (R03896, EC 4.2.1.35). Catalysed by 3-isopropylmalate/(R)-2-methylmalate dehydratase large subunit: BSQ50_00185; 3-isopropylmalate/(R)-2-methylmalate dehydratase small subunit: BSQ50_00180.
3) 2-Methylmaleate => D-erythro-3-Methylmalate. 2-Methylmaleate + H2O <=> D-erythro-3-Methylmalate (R03898, EC 4.2.1.35). Catalysed by 3-isopropylmalate/(R)-2-methylmalate dehydratase large subunit: BSQ50_00185; 3-isopropylmalate/(R)-2-methylmalate dehydratase small subunit: BSQ50_00180.
4) D-erythro-3-Methylmalate => 2-Oxobutanoate. 2-Oxobutanoate + CO2 + NADH + H+ <=> D-erythro-3-Methylmalate + NAD+ (R00994, EC 1.1.1.85). Catalysed by 3-isopropylmalate dehydrogenase: BSQ50_00190.

Further reactions:
* Pyruvate => (S)-2-Acetolactate. (S)-2-Acetolactate + CO2 <=> 2 Pyruvate (R00226, EC 2.2.1.6). Catalysed by acetolactate synthase I/II/III large subunit: BSQ50_00550, BSQ50_01140.
* 3-Methyl-2-oxobutanoic acid => L-Valine. L-Valine + 2-Oxoglutarate <=> 3-Methyl-2-oxobutanoic acid + L-Glutamate (R01214, EC 2.6.1.42). Catalysed by branched-chain amino acid aminotransferase: BSQ50_08635.
* 2-Oxobutanoate => (S)-2-Aceto-2-hydroxybutanoate. Pyruvate + 2-Oxobutanoate <=> (S)-2-Aceto-2-hydroxybutanoate + CO2 (R08648, EC 2.2.1.6). Catalysed by acetolactate synthase I/II/III large subunit: BSQ50_00550, BSQ50_01140.
* (S)-3-Methyl-2-oxopentanoic acid => L-Isoleucine. L-Isoleucine + 2-Oxoglutarate <=> (S)-3-Methyl-2-oxopentanoic acid + L-Glutamate (R02199, EC 2.6.1.42). Catalysed by branched-chain amino acid aminotransferase: BSQ50_08635.
* L-Leucine <=> 4-Methyl-2-oxopentanoate. L-Leucine + 2-Oxoglutarate <=> 4-Methyl-2-oxopentanoate + L-Glutamate (R01090, EC 2.6.1.42). Catalysed by branched-chain amino acid aminotransferase: BSQ50_08635.

Modules complete in this genome:
* Leucine biosynthesis, 2-oxoisovalerate => 2-oxoisocaproate (M00432)
